Thiamine diphosphate biosynthesis in Oceanobacillus piezotolerans

Class: Cofactor biosynthesis. Proteins placed by automatic annotation (unreviewed entries).

Sub-pathway: 4-methyl-5-(2-phosphoethyl)-thiazole from 5-(2-hydroxyethyl)-4-methylthiazole
Step 1 of 1: hydroxyethylthiazole kinase (EC 2.7.1.50). Genes: thiM (D8M04_15650, A0A498DES0)
  5-(2-hydroxyethyl)-4-methylthiazole + ATP = 4-methyl-5-(2-phosphooxyethyl)-thiazole + ADP + H(+) [RHEA:24212]

Sub-pathway: thiamine phosphate from 4-amino-2-methyl-5-diphosphomethylpyrimidine and 4-methyl-5-(2-phosphoethyl)-thiazole
Step 1 of 1: thiamine phosphate synthase (EC 2.5.1.3). Genes: thiE (D8M04_15645, A0A498DAL7)
  2-[(2R,5Z)-2-carboxy-4-methylthiazol-5(2H)-ylidene]ethyl phosphate + 4-amino-2-methyl-5-(diphosphooxymethyl)pyrimidine + 2 H(+) = thiamine phosphate + CO2 + diphosphate [RHEA:47844]
  2-(2-carboxy-4-methylthiazol-5-yl)ethyl phosphate + 4-amino-2-methyl-5-(diphosphooxymethyl)pyrimidine + 2 H(+) = thiamine phosphate + CO2 + diphosphate [RHEA:47848]
  4-methyl-5-(2-phosphooxyethyl)-thiazole + 4-amino-2-methyl-5-(diphosphooxymethyl)pyrimidine + H(+) = thiamine phosphate + diphosphate [RHEA:22328]

Not placed at a step:
Member: tRNA uracil 4-sulfurtransferase (EC 2.8.1.4). Genes: thiI (D8M04_00770, A0A498DCS2)
  [ThiI sulfur-carrier protein]-S-sulfanyl-L-cysteine + a uridine in tRNA + 2 reduced [2Fe-2S]-[ferredoxin] + ATP + H(+) = [ThiI sulfur-carrier protein]-L-cysteine + a 4-thiouridine in tRNA + 2 oxidized [2Fe-2S]-[ferredoxin] + AMP + diphosphate [RHEA:24176]
  [ThiS sulfur-carrier protein]-C-terminal Gly-Gly-AMP + S-sulfanyl-L-cysteinyl-[cysteine desulfurase] + AH2 = [ThiS sulfur-carrier protein]-C-terminal-Gly-aminoethanethioate + L-cysteinyl-[cysteine desulfurase] + A + AMP + 2 H(+) [RHEA:43340]
Member: aminopyrimidine aminohydrolase (EC 3.5.99.2). Genes: tenA (D8M04_15660, A0A498D4Z4)
  4-amino-5-aminomethyl-2-methylpyrimidine + H2O = 4-amino-5-hydroxymethyl-2-methylpyrimidine + NH4(+) [RHEA:31799]
  thiamine + H2O = 5-(2-hydroxyethyl)-4-methylthiazole + 4-amino-5-hydroxymethyl-2-methylpyrimidine + H(+) [RHEA:17509]
